S-adenosyl-L-methionine biosynthesis in Rhynochetos jubatus

Class: Amino-acid biosynthesis. Proteins placed by automatic annotation (unreviewed entries).

Sub-pathway: S-adenosyl-L-methionine from L-methionine
Step 1 of 1: methionine adenosyltransferase (EC 2.5.1.6). Genes: Mat2a_0 (RHYJUB_R03313, A0A7K6RJX9), Mat1a (RHYJUB_R11713, A0A7K6RWK1), Mat2a_1 (RHYJUB_R02366, A0A7K6RZC4)
  L-methionine + ATP + H2O = S-adenosyl-L-methionine + phosphate + diphosphate [RHEA:21080]

Not placed at a step:
Other members. Genes: Mat2b (RHYJUB_R07431, A0A7K6RS83)
